Chromatin organisation > post-translational histone modification > histone acetylation > NuA4 histone acetyltransferase complex > Piccolo module
Cardamine hirsuta, MapMan bin assignment (PLAZA 5.0)

Identifier: 12.3.1.1.1
Parent bin: Chromatin organisation > post-translational histone modification > histone acetylation > NuA4 histone acetyltransferase complex
Child terms with annotated genes: Chromatin organisation > post-translational histone modification > histone acetylation > NuA4 histone acetyltransferase complex > Piccolo module > component EPL1 (2); Chromatin organisation > post-translational histone modification > histone acetylation > NuA4 histone acetyltransferase complex > Piccolo module > component EAF6 (1); Chromatin organisation > post-translational histone modification > histone acetylation > NuA4 histone acetyltransferase complex > Piccolo module > acetyltransferase component HAM (2); Chromatin organisation > post-translational histone modification > histone acetylation > NuA4 histone acetyltransferase complex > Piccolo module > methylation reader component ING1 (1)

Chromatin organisation > post-translational histone modification > histone acetylation > NuA4 histone acetyltransferase complex > Piccolo module > component EPL1 (2):
CARHR017150, CARHR072690

Chromatin organisation > post-translational histone modification > histone acetylation > NuA4 histone acetyltransferase complex > Piccolo module > component EAF6 (1):
- CARHR220610

Chromatin organisation > post-translational histone modification > histone acetylation > NuA4 histone acetyltransferase complex > Piccolo module > acetyltransferase component HAM (2):
CARHR278580, CARHR203660

Chromatin organisation > post-translational histone modification > histone acetylation > NuA4 histone acetyltransferase complex > Piccolo module > methylation reader component ING1 (1):
CARHR055500
